Organism: Edaphosphingomonas haloaromaticamans. Proteins placed by automatic annotation (unreviewed entries).

Sub-pathway: (R)-lactate from methylglyoxal
Step 2 of 2: hydroxyacylglutathione hydrolase (EC 3.1.2.6). Genes: gloB_1 (BHE75_00299, A0A1S1H863)
  an S-(2-hydroxyacyl)glutathione + H2O = a 2-hydroxy carboxylate + glutathione + H(+) [RHEA:21864]

Pathway: methylglyoxal degradation (secondary metabolite metabolism) in Edaphosphingomonas haloaromaticamans.
